Organism: Dolichospermum compactum NIES-806. Proteins placed by automatic annotation (unreviewed entries).

Member: preQ1 synthase (EC 1.7.1.13). Genes: queF (NIES806_02700, A0A1Z4UXV4)
  7-aminomethyl-7-carbaguanine + 2 NADP(+) = 7-cyano-7-carbaguanine + 2 NADPH + 3 H(+) [RHEA:13409]
Member: tRNA-guanosine(34) preQ1 transglycosylase (EC 2.4.2.29). Genes: tgt (NIES806_07210, A0A1Z4UZ30)
  7-aminomethyl-7-carbaguanine + guanosine(34) in tRNA = 7-aminomethyl-7-carbaguanosine(34) in tRNA + guanine [RHEA:24104]
Member: S-adenosylmethionine:tRNA ribosyltransferase-isomerase (EC 2.4.99.17). Genes: queA (NIES806_35050, A0A1Z4V794)
  7-aminomethyl-7-carbaguanosine(34) in tRNA + S-adenosyl-L-methionine = epoxyqueuosine(34) in tRNA + adenine + L-methionine + 2 H(+) [RHEA:32155]
Member: epoxyqueuosine reductase (EC 1.17.99.6). Genes: queG (NIES806_34890, A0A1Z4V757)
  epoxyqueuosine(34) in tRNA + AH2 = queuosine(34) in tRNA + A + H2O [RHEA:32159]

Pathway: tRNA-queuosine biosynthesis (trna modification) in Dolichospermum compactum NIES-806.
